Organism: Halomarina sp. BCD28, genome GCF_024227715.1 (Euryarchaeota); 7 of 11 orthologous groups of one pathway present.

- ThiD, Hydroxymethylpyrimidine/phosphomethylpyrimidine kinase (COG0351; EC 2.7.1.49;EC 2.7.4.7): NKG96_RS02495 (WP_254536879.1, 456 aa)
- ThiS, Sulfur carrier protein ThiS (COG2104): NKG96_RS17095 (WP_254536376.1, 66 aa)
- ThiE, Thiamine monophosphate synthase (COG0352; EC 2.5.1.3): NKG96_RS03045 (WP_254536982.1, 215 aa)
- ThiH, 2-iminoacetate synthase ThiH (COG1060; EC 4.1.99.19): NKG96_RS15470 (WP_254536069.1, 456 aa), NKG96_RS15475 (WP_254536070.1, 359 aa)
- ThiL, Thiamine monophosphate kinase (COG0611; EC 2.7.4.16): NKG96_RS14355 (WP_254535712.1, 287 aa)
- ThiM, Hydroxyethylthiazole kinase (COG2145; EC 2.7.1.50): NKG96_RS03050 (WP_254536983.1, 275 aa)
- ThiR, Thiamin biosynthesis enzyme, contains thiamin monophosphate synthase domain (COG1992): NKG96_RS02495 (WP_254536879.1, 456 aa), NKG96_RS04225 (WP_254537221.1, 298 aa)
Not found in this genome: ThiC (COG0422), ThiI (COG0301), ThiG (COG2022), ThiN (COG1564)

Pathway or system: Thiamine biosynthesis.
